DTDP-L-rhamnose biosynthesis in Micromonospora deserti

Class: Carbohydrate biosynthesis. Proteins placed by automatic annotation (unreviewed entries).

Member: dTDP-4-dehydrorhamnose 3,5-epimerase (EC 5.1.3.13). Genes: rfbC (C1I99_06410, A0A2W2DWM1)
  dTDP-4-dehydro-6-deoxy-alpha-D-glucose = dTDP-4-dehydro-beta-L-rhamnose [RHEA:16969]
Other members. Genes: rfbD (C1I99_06395, A0A2W2CPZ4)
